Phytohormone action > cytokinin > transport > cytokinin transporter (ABCG14)
Digitaria exilis, MapMan bin assignment (PLAZA 5.0)

Identifier: 11.4.4.1
Parent bin: Phytohormone action > cytokinin > transport

Genes assigned to this bin (1):
- Dexi6B01G0004850
